Arginine and proline metabolism - Clostridium drakei
KEGG pathway cdrk00330
Organism: Clostridium drakei (Prokaryotes > Bacteria > Clostridia > Clostridium)
The steps and any description are KEGG's general ones. This genome's genes are matched to them by orthology.
Class: Metabolism > Amino acid metabolism

[Proline biosynthesis, glutamate => proline (module M00015, complete in this genome)]
1) L-Glutamate => L-Glutamyl 5-phosphate. ATP + L-Glutamate <=> ADP + L-Glutamyl 5-phosphate (R00239, EC 2.7.2.11). Catalysed by glutamate 5-kinase: B9W14_12910.
2) L-Glutamyl 5-phosphate => L-Glutamate 5-semialdehyde. L-Glutamate 5-semialdehyde + Orthophosphate + NADP+ <=> L-Glutamyl 5-phosphate + NADPH + H+ (R03313, EC 1.2.1.41). Catalysed by glutamate-5-semialdehyde dehydrogenase: B9W14_12905.
3) L-Glutamate 5-semialdehyde <=> (S)-1-Pyrroline-5-carboxylate. L-Glutamate 5-semialdehyde <=> (S)-1-Pyrroline-5-carboxylate + H2O (R03314). Non-enzymatic.
4) (S)-1-Pyrroline-5-carboxylate <=> L-Proline. L-Proline + NADP+ <=> (S)-1-Pyrroline-5-carboxylate + NADPH + H+ (R01251, EC 1.5.1.2). Catalysed by pyrroline-5-carboxylate reductase: B9W14_14240, B9W14_12455.

[Polyamine biosynthesis, arginine => agmatine => putrescine => spermidine (module M00133, partly present)]
1) L-Arginine => Agmatine. L-Arginine <=> Agmatine + CO2 (R00566, EC 4.1.1.19). Catalysed by arginine decarboxylase: B9W14_20995.
2) Agmatine => Putrescine. Reaction R01157. No gene is listed for this step.
3) New starting compound: S-Adenosyl-L-methionine => S-Adenosylmethioninamine. S-Adenosyl-L-methionine + H+ <=> S-Adenosylmethioninamine + CO2 (R00178, EC 4.1.1.50). Catalysed by S-adenosylmethionine decarboxylase: B9W14_12025.
4) S-Adenosylmethioninamine + Putrescine => Spermidine. S-Adenosylmethioninamine + Putrescine <=> 5'-Methylthioadenosine + Spermidine (R01920, EC 2.5.1.16). Catalysed by spermidine synthase: B9W14_20855.

[Further reactions]
N-Acetylputrescine => N4-Acetylaminobutanal. N-Acetylputrescine + H2O + Oxygen <=> N4-Acetylaminobutanal + Ammonia + Hydrogen peroxide (R04025, EC 1.4.3.4). Catalysed by monoamine oxidase: B9W14_14560.
(S)-1-Pyrroline-5-carboxylate <=> L-Proline. L-Proline + NAD+ <=> (S)-1-Pyrroline-5-carboxylate + NADH + H+ (R01248, EC 1.5.1.2). Catalysed by pyrroline-5-carboxylate reductase: B9W14_14240, B9W14_12455.
L-Arginine => L-Ornithine. L-Arginine + H2O <=> L-Ornithine + Urea (R00551, EC 3.5.3.1). Catalysed by arginase: B9W14_11810.
L-1-Pyrroline-3-hydroxy-5-carboxylate => Hydroxyproline. Hydroxyproline + NAD+ <=> L-1-Pyrroline-3-hydroxy-5-carboxylate + NADH + H+ (R03291, EC 1.5.1.2). Catalysed by pyrroline-5-carboxylate reductase: B9W14_14240, B9W14_12455.
Hydroxyproline => (S)-1-Pyrroline-5-carboxylate. Hydroxyproline <=> (S)-1-Pyrroline-5-carboxylate + H2O (R11819, EC 4.2.1.172). Catalysed by trans-4-hydroxy-L-proline dehydratase: B9W14_14245.
L-1-Pyrroline-3-hydroxy-5-carboxylate => Hydroxyproline. Hydroxyproline + NADP+ <=> L-1-Pyrroline-3-hydroxy-5-carboxylate + NADPH + H+ (R03293, EC 1.5.1.2). Catalysed by pyrroline-5-carboxylate reductase: B9W14_14240, B9W14_12455.
L-erythro-4-Hydroxyglutamate => (4R)-4-Hydroxy-2-oxoglutarate. L-erythro-4-Hydroxyglutamate + 2-Oxoglutarate <=> (4R)-4-Hydroxy-2-oxoglutarate + L-Glutamate (R05052, EC 2.6.1.1). Catalysed by aspartate aminotransferase: B9W14_09070, B9W14_09350, B9W14_05755; aspartate aminotransferase: B9W14_19140.
L-Proline <=> D-Proline (R01255, EC 5.1.1.4). Catalysed by proline racemase: B9W14_22320, B9W14_25215, B9W14_25255, B9W14_03165.
D-Proline => 5-Aminopentanoate. 5-Aminopentanoate <=> D-Proline (R02825, EC 1.21.4.1, 1.4.1.12). Catalysed by D-proline reductase (dithiol) PrdA: B9W14_22340, B9W14_25190, B9W14_25230; D-proline reductase (dithiol) PrdB: B9W14_22330, B9W14_25200, B9W14_25240; 2,4-diaminopentanoate dehydrogenase: B9W14_17905.
Peptide => L-Proline. Peptide + H2O <=> L-Proline + Peptide (R00135, EC 3.4.11.5). Catalysed by proline iminopeptidase: B9W14_09920, B9W14_20645.

[Modules complete in this genome]
Proline biosynthesis, glutamate => proline (M00015)
